Mammaliicoccus fleurettii ssch3

Carbohydrate-active enzymes of this genome, by CAZy family (locus or protein name [GenBank protein]).
Taxonomy ID: 150056
Lineage: cellular organisms; Bacteria; Bacillati; Bacillota; Bacilli; Caryophanales; Staphylococcaceae; Mammaliicoccus
Glycoside Hydrolases (GH) in 14 proteins; GlycosylTransferases (GT) in 22 proteins; Carbohydrate Esterases (CE) in 1 proteins; Carbohydrate-Binding Modules (CBM) in 5 proteins

GH1
  ISG41_00810 [QPA34659.1]
  ISG41_06975 (LacG) [QPA33653.1]
GH5
  ISG41_00750 [QPA34648.1]
GH13
  ISG41_11190 [QPA35649.1]
GH32
  ISG41_03965 [QPA35229.1]
  ISG41_00245 [QPA34561.1]
GH35
  ISG41_00915 [QPA34679.1]
GH73
  ISG41_02745 [QPA35014.1]
  ISG41_08660 [QPA33964.1]
  ISG41_01635 [QPA34811.1]
  ISG41_05045 [QPA35392.1]
GH101
  ISG41_00890 [QPA34674.1]
GH170
  ISG41_00565 [QPA34614.1]
GHnc
  ISG41_01915 [QPA34862.1]
GT2
  ISG41_08615 [QPA33956.1]
  ISG41_09890 [QPA34182.1]
  ISG41_01690 [QPA34822.1]
  ISG41_01695 [QPA34823.1]
GT4
  ISG41_01425 [QPA34775.1]
  ISG41_02400 [QPA34953.1]
  ISG41_01240 (GtfA) [QPA34738.1]
  ISG41_08610 [QPA33955.1]
  ISG41_06560 (BshA) [QPA33579.1]
  ISG41_08540 [QPA33942.1]
  ISG41_08585 [QPA33950.1]
  ISG41_08625 [QPA33958.1]
GT8
  ISG41_01245 (GtfB) [QPA34739.1]
GT26
  ISG41_10280 [QPA34254.1]
GT28
  ISG41_06725 [QPA33610.1]
  ISG41_08855 [QPA33997.1]
GT51
  ISG41_06605 [QPA33588.1]
  ISG41_04390 (SgtB) [QPA35309.1]
  ISG41_05255 [QPA35431.1]
GT119
  ISG41_03760 [QPA35197.1]
  ISG41_08285 [QPA33892.1]
GTnc
  ISG41_09920 [QPA34188.1]
CE9
  ISG41_00940 (NagA) [QPA34684.1]
CBM50
  ISG41_06460 [QPA33561.1]
  ISG41_00645 [QPA34629.1]
  ISG41_01160 [QPA34724.1]
CBM50+CBM50
  ISG41_10135 [QPA35641.1]
CBM50+CBM50+CBM50+CBM50
  ISG41_11265 [QPA34417.1]